Organism: Solanum lycopersicum
Source: MapMan bin assignment (PLAZA 5.0)

Genes assigned to this bin (3):
- LOC101245487 (synaptotagmin-3)
- LOC101249535 (synaptotagmin-1)
- LOC101264564 (synaptotagmin-1)

MapMan bin: Lipid metabolism > lipid trafficking > endoplasmic reticulum-plasma membrane lipid transfer > endoplasmic reticulum-plasma membrane tethering protein (SYTa/b/c)
Identifier: 5.8.1.2
Parent bin: Lipid metabolism > lipid trafficking > endoplasmic reticulum-plasma membrane lipid transfer
